# Arginine and proline metabolism - Syntrophus aciditrophicus
KEGG pathway sat00330
Organism: Syntrophus aciditrophicus (Prokaryotes > Bacteria > Thermodesulfobacteriota > Syntrophus)
Genes are placed on KEGG's reference pathway by orthology. The organism may not use every step.
Class: Metabolism > Amino acid metabolism

[Proline biosynthesis, glutamate => proline (module M00015, complete in this genome)]
1. L-Glutamate => L-Glutamyl 5-phosphate. ATP + L-Glutamate <=> ADP + L-Glutamyl 5-phosphate (R00239, EC 2.7.2.11). Catalysed by glutamate 5-kinase: SYN_01350.
2. L-Glutamyl 5-phosphate => L-Glutamate 5-semialdehyde. L-Glutamate 5-semialdehyde + Orthophosphate + NADP+ <=> L-Glutamyl 5-phosphate + NADPH + H+ (R03313, EC 1.2.1.41). Catalysed by glutamate-5-semialdehyde dehydrogenase: SYN_02002.
3. L-Glutamate 5-semialdehyde <=> (S)-1-Pyrroline-5-carboxylate. L-Glutamate 5-semialdehyde <=> (S)-1-Pyrroline-5-carboxylate + H2O (R03314). Non-enzymatic.
4. (S)-1-Pyrroline-5-carboxylate <=> L-Proline. L-Proline + NADP+ <=> (S)-1-Pyrroline-5-carboxylate + NADPH + H+ (R01251, EC 1.5.1.2). Catalysed by pyrroline-5-carboxylate reductase: SYN_02197.

[Polyamine biosynthesis, arginine => agmatine => putrescine => spermidine (module M00133, partly present)]
1. L-Arginine => Agmatine. L-Arginine <=> Agmatine + CO2 (R00566, EC 4.1.1.19). Catalysed by arginine decarboxylase: SYN_01184, SYN_01365, SYN_01577.
2. Agmatine => Putrescine. Reaction R01157. No gene is listed for this step.
3. New starting compound: S-Adenosyl-L-methionine => S-Adenosylmethioninamine. Reaction R00178. No gene is listed for this step.
4. S-Adenosylmethioninamine + Putrescine => Spermidine. S-Adenosylmethioninamine + Putrescine <=> 5'-Methylthioadenosine + Spermidine (R01920, EC 2.5.1.16). Catalysed by spermidine synthase: SYN_01347.

[Further reactions]
* N4-Acetylaminobutanal => 4-Acetamidobutanoate. N4-Acetylaminobutanal + NAD+ + H2O <=> 4-Acetamidobutanoate + NADH + H+ (R05050, EC 1.2.1.3). Catalysed by aldehyde dehydrogenase (NAD+): SYN_00265.
* (S)-1-Pyrroline-5-carboxylate <=> L-Proline. L-Proline + NAD+ <=> (S)-1-Pyrroline-5-carboxylate + NADH + H+ (R01248, EC 1.5.1.2). Catalysed by pyrroline-5-carboxylate reductase: SYN_02197.
* Agmatine => N-Carbamoylputrescine. Agmatine + H2O <=> N-Carbamoylputrescine + Ammonia (R01416, EC 3.5.3.12). Catalysed by agmatine deiminase: SYN_02393.
* N-Carbamoylputrescine => Putrescine. N-Carbamoylputrescine + H2O <=> Putrescine + CO2 + Ammonia (R01152, EC 3.5.1.53). Catalysed by N-carbamoylputrescine amidase: SYN_02392.
* 4-Aminobutyraldehyde => 4-Aminobutanoate. 4-Aminobutyraldehyde + NADP+ + H2O <=> 4-Aminobutanoate + NADPH + H+ (R01986, EC 1.2.1.3). Catalysed by aldehyde dehydrogenase (NAD+): SYN_00265.
* 4-Aminobutyraldehyde => 4-Aminobutanoate. 4-Aminobutyraldehyde + NAD+ + H2O <=> 4-Aminobutanoate + NADH + H+ (R02549, EC 1.2.1.3). Catalysed by aldehyde dehydrogenase (NAD+): SYN_00265.
* L-1-Pyrroline-3-hydroxy-5-carboxylate => Hydroxyproline. Hydroxyproline + NAD+ <=> L-1-Pyrroline-3-hydroxy-5-carboxylate + NADH + H+ (R03291, EC 1.5.1.2). Catalysed by pyrroline-5-carboxylate reductase: SYN_02197.
* L-1-Pyrroline-3-hydroxy-5-carboxylate => Hydroxyproline. Hydroxyproline + NADP+ <=> L-1-Pyrroline-3-hydroxy-5-carboxylate + NADPH + H+ (R03293, EC 1.5.1.2). Catalysed by pyrroline-5-carboxylate reductase: SYN_02197.
* L-erythro-4-Hydroxyglutamate => (4R)-4-Hydroxy-2-oxoglutarate. L-erythro-4-Hydroxyglutamate + 2-Oxoglutarate <=> (4R)-4-Hydroxy-2-oxoglutarate + L-Glutamate (R05052, EC 2.6.1.1). Catalysed by aspartate aminotransferase: SYN_00908; aspartate aminotransferase: SYN_02937.

[Compounds on the reference map, across all species]
Peptide; S-Adenosyl-L-methionine; Pyruvate; L-Glutamate; Glyoxylate; L-Arginine; L-Ornithine; Urea; Putrescine; L-Proline; Agmatine; Sarcosine; p-Coumaroyl-CoA; Creatine; Spermidine; 4-Aminobutanoate; Feruloyl-CoA; 5-Aminopentanoate; N-Carbamoylputrescine; L-Aspartate 4-semialdehyde; Nitric oxide; 4-Aminobutyraldehyde; Guanidinoacetate; Spermine; D-Proline; Creatinine; Homocarnosine; 1,3-Diaminopropane; 4-Guanidinobutanoate; N-Carbamoylsarcosine; 5-Amino-2-oxopentanoic acid; S-Adenosylmethioninamine; Hydroxyproline; L-Glutamate 5-semialdehyde; N-Acetyl-L-glutamate 5-semialdehyde; Nopaline; Phosphocreatine; N-Methylhydantoin; 4-Guanidinobutanal; N-Acetylputrescine; 4-Acetamidobutanoate; 4-Guanidinobutanamide; Phosphoguanidinoacetate; L-Glutamyl 5-phosphate; N2-Succinyl-L-arginine; Norspermidine; N2-Succinyl-L-ornithine; 1-Pyrroline-2-carboxylate; 5-Guanidino-2-oxopentanoate; (S)-1-Pyrroline-5-carboxylate; Octopine; L-1-Pyrroline-3-hydroxy-5-carboxylate; trans-3-Hydroxy-L-proline; N-Succinyl-L-glutamate; N-Succinyl-L-glutamate 5-semialdehyde; N(omega)-Hydroxyarginine; N4-Acetylaminobutanal; L-4-Hydroxyglutamate semialdehyde; L-Arginine phosphate; (4R)-4-Hydroxy-2-oxoglutarate; L-erythro-4-Hydroxyglutamate; Feruloylputrescine; gamma-L-Glutamylputrescine; gamma-Glutamyl-gamma-aminobutyraldehyde; 4-(L-gamma-Glutamylamino)butanoate; Carboxyspermidine; Carboxynorspermidine; p-Coumaroylputrescine; cis-3-Hydroxy-L-proline

[Modules complete in this genome]
* Proline biosynthesis, glutamate => proline (M00015)

[Related pathways]
* Citrate cycle (TCA cycle); Arginine biosynthesis; Alanine, aspartate and glutamate metabolism; Glycine, serine and threonine metabolism; Cysteine and methionine metabolism; Lysine degradation; beta-Alanine metabolism; D-Amino acid metabolism; Glutathione metabolism; Glyoxylate and dicarboxylate metabolism; Butanoate metabolism; Pantothenate and CoA biosynthesis
